violaxanthin, antheraxanthin and zeaxanthin interconversion

Organism: Oryza meridionalis
Source: OmeridionalisCyc enzyme list, placed on PMN pathways by enzyme name (computationally predicted pathway/genome database)

Identifier: PWY-5945
Synonyms: xanthophyll cycle; VAZ cycle; violaxanthin, antheraxanthin and zeaxanthin cycle
Pathway class: C40 Carotenoid Biosynthesis; Metabolite Interconversion
Part of: superpathway of carotenoid biosynthesis in plants
Evidence in the reference record: computational, experimental
References: PMID 12237386

Summary (from the reference record of this pathway):
General information: Carotenoids with cyclic ends are integral constituents of plants, algae and cyanobacteria photosynthetic reaction centers. Animals, including humans, cannot synthesize carotenoids, although they are an essential source of retinoids and vitamin A. These isoprenoids pigments are lipid-soluble and are involved in a variety of functions including: protection against photooxidative stress through energy-dissipation of excess light absorbed by the antenna pigments; light-harvest for photosynthesis; the prominent lutein, as well as zeaxanthin, are involved in the reduction of cataract and macular degeneration; others are exploited as coloring agents in flowers and fruits to attract pollinators (and in industry as food colorant) and agents of seed dispersal; finally they are precursors for the plant growth hormone abscisic acid and vitamin A (for a succinct review of the applications of carotenoids, see [PMID 15012246]). Carotenoids are C40 isoprenoids which consist of eight isoprene units and can be divided in two major groups: carotene and xanthophylls. Carotenes are linear or cyclized hydrocarbons such as lycopene, α-carotene and β-carotene. Xanthophylls are oxygenated derivatives (epoxy, keto or hydroxyl groups) of carotenes; for example: lutein, zeaxanthin. The carotenoid composition varies from species to species; the concentration and composition of xanthophylls are affected by light intensity and the accumulation of specific carotenoids in fruit and flower chromoplasts is a highly, developmentally regulated process [PMID 12232210, 8485401]. Important carotenoids variations are observed during fruit ripening (for review, see [PMID 10205893]). Higher plant chloroplasts typically accumulate lutein, β-carotene, violaxanthin and neoxanthin in the thylakoid membrane-bound photosystems [PMID 1885603]. β-Carotene is generally found in the reaction center where it plays a critical photoprotective role by quenching triplet chlorophyll and singlet oxygen, and can undergo rapid degradation during photooxidation. Adjacent to the reaction centers, in the core complex proteins, β-carotene and lutein can be found [PMID 1885603, 8444169]. Finally, the surrounding antenna complexes contain xanthophylls (lutein, violaxanthin and neoxanthin) [PMID 1885603, 8444169]. In the chromoplasts of ripening fruits and flower petals, and in the chloroplasts of senescing leaves, the carotenoids are found in membranes or in oil bodies or other structures within the stroma. This pathway: The epoxidation reaction of the xanthophyll cycle consists of the conversion of zeaxanthin to antheraxanthin and violaxanthin and is carried out by the zeaxanthin epoxidase. The isolated cDNA for this enzyme from tobacco was used to identify potential epoxidases of other plants. It has been demonstrated that in Arabidopsis plants defective in osmotic stress-regulated gene induction the LOS6/ABA1 gene encodes a zeaxanthin epoxidase that functions in ABA biosynthesis [PMID 11779861].

Reaction steps:
1. H+ + antheraxanthin + L-ascorbate => zeaxanthin + dehydroascorbate + H2O (EC 1.10.99.3; RXN-7985)
   enzyme: violaxanthin de-epoxidase, encoded by OMERI01G26410, OMERI04G09180
   follows step 2
2. zeaxanthin + 2 reduced ferredoxin [iron-sulfur] cluster + 2 H+ + dioxygen => antheraxanthin + 2 oxidized ferredoxin [iron-sulfur] cluster + H2O (EC 1.14.13.90; RXN-7978)
   enzyme: zeaxanthin epoxidase, encoded by OMERI12G00530, OMERI02G23530, OMERI04G12860, OMERI04G21620, OMERI04G21630
3. H+ + violaxanthin + L-ascorbate => antheraxanthin + dehydroascorbate + H2O (EC 1.10.99.3; RXN-7984)
   enzyme: violaxanthin de-epoxidase, encoded by OMERI01G26410, OMERI04G09180
   follows step 4
4. antheraxanthin + 2 reduced ferredoxin [iron-sulfur] cluster + 2 H+ + dioxygen => violaxanthin + 2 oxidized ferredoxin [iron-sulfur] cluster + H2O (EC 1.14.13.90; RXN-7979)
   enzyme: antheraxanthin epoxidase, encoded by OMERI12G00530, OMERI02G23530, OMERI04G12860, OMERI04G21620, OMERI04G21630
   follows step 2

Genes (7): OMERI01G26410, OMERI04G09180, OMERI12G00530, OMERI02G23530, OMERI04G12860, OMERI04G21620, OMERI04G21630
